Pathway: Base excision repair - Capnocytophaga endodontalis
KEGG pathway capn03410
Organism: Capnocytophaga endodontalis (Prokaryotes > Bacteria > Bacteroidota > Capnocytophaga)
Projected from a reference pathway through KEGG orthologs, so not all of it need apply to this organism.
Only part of this genome's gene assignments is listed here.
Class: Genetic Information Processing > Replication and repair

Genes:
  xth (CBG49_12175): exodeoxyribonuclease III [K01142; EC 3.1.11.2]
  CBG49_08905: DNA ligase (NAD(+)) LigA [K01972; EC 6.5.1.2]
  CBG49_01345: DNA polymerase I [K02335; EC 2.7.7.7]
  mutY (CBG49_01950): A/G-specific adenine glycosylase [K03575; EC 3.2.2.31]
  CBG49_08140: uracil-DNA glycosylase [K03648; EC 3.2.2.27]
  recJ (CBG49_13930): single-stranded-DNA-specific exonuclease [K07462; EC 3.1.-.-]
  CBG49_10325: endonuclease III [K10773; EC 3.2.2.-, 4.2.99.18]
